# Sulfur relay system - Corynebacterium pseudokroppenstedtii
KEGG pathway cpsk04122
Organism: Corynebacterium pseudokroppenstedtii (Prokaryotes > Bacteria > Actinomycetota > Corynebacterium)
Derived from the reference map by orthology, which does not show that the pathway is active here.
Only part of this genome's gene assignments is listed here.
Class: Genetic Information Processing > Folding, sorting and degradation

Ubiquitin and ubiquitin-like proteins (Ubls) are signalling messengers that control many cellular functions, such as cell proliferation, apoptosis, and DNA repair. It is suggested that Ub-protein modification evolved from prokaryotic sulfurtransfer systems. Molybdenum cofactor (Moco) and thiamin are sulfur-containing cofactors whose biosynthesis includes a key sulfur transfer step that uses unique sulfur carrier proteins, MoaD and ThiS. Ubiquitin, MoaD, and ThiS are all structurally related proteins whose C-termini are activated through adenylation by homologous E1-like enzymes. s2T biosynthesis may share similar chemistry with Moco and thiamin synthesis. In Saccharomyces cerevisiae, Urm1 and Uba4 function as part of a ubl protein conjugation system, though they have sequence homology to bacterial sulfur-transfer enzymes and the ability to function in sulfur transfer.

Genes
  mnmA (Q0N40_06620): tRNA-uridine 2-sulfurtransferase [K00566; EC 2.8.1.13]
  Q0N40_04380: sulfurtransferase [K01011; EC 2.8.1.1, 2.8.1.2]
  thiS (Q0N40_08720): sulfur carrier protein [K03154]
